Organism: Salvia bowleyana
Source: MapMan bin assignment (PLAZA 5.0)

Genes assigned to this bin (1):
- SalBow2G2882

MapMan bin: Coenzyme metabolism > tetrahydrofolate metabolism > tetrahydrofolate (THF) interconversions > 10-formyl-THF synthetase
Identifier: 7.5.7.1
Parent bin: Coenzyme metabolism > tetrahydrofolate metabolism > tetrahydrofolate (THF) interconversions
